Organism: Prevotella vespertina. Proteins placed by automatic annotation (unreviewed entries).

Sub-pathway: carbamoyl phosphate from bicarbonate
Step 1 of 1: carbamoyl-phosphate synthase (glutamine-hydrolyzing) (EC 6.3.5.5). Genes: carA (F0475_02980, A0A7C9LCY7)
  hydrogencarbonate + L-glutamine + 2 ATP + H2O = carbamoyl phosphate + L-glutamate + 2 ADP + phosphate + 2 H(+) [RHEA:18633]
  L-glutamine + H2O = L-glutamate + NH4(+) [RHEA:15889]

Not placed at a step:
Other members. Genes: argR (F0475_06725, A0A7C9LTK3)

Pathway: L-arginine biosynthesis (amino-acid biosynthesis) in Prevotella vespertina.
